Oxidative phosphorylation - Stegodyphus dumicola
KEGG pathway sdm00190
Organism: Stegodyphus dumicola (Eukaryotes > Animals > other Arthropods > Chelicerates)
Genes are placed on KEGG's reference pathway by orthology. The organism may not use every step.
Class: Metabolism > Energy metabolism

Reactions
- Succinate + Quinone => Fumarate + Hydroquinone. Quinone + Succinate <=> Hydroquinone + Fumarate (R02164, EC 1.3.5.1). Catalysed by succinate dehydrogenase (ubiquinone) flavoprotein subunit: SdhA (118184228); succinate dehydrogenase (ubiquinone) iron-sulfur subunit: 118189574; succinate dehydrogenase (ubiquinone) cytochrome b560 subunit: 118185459; succinate dehydrogenase (ubiquinone) membrane anchor subunit: 118189524, SdhD (118195191).
- Ubiquinone + NADH + H+ => Ubiquinol + NAD+. Ubiquinone + NADH + H+ + 4 H+ <=> Ubiquinol + NAD+ + 4 H+ (R11945, EC 7.1.1.2). Catalysed by NADH-ubiquinone oxidoreductase chain 4: 118205706; NADH dehydrogenase (ubiquinone) Fe-S protein 1: ND-75 (118184063); NADH dehydrogenase (ubiquinone) Fe-S protein 2: ND-49 (118198808); NADH dehydrogenase (ubiquinone) Fe-S protein 3: ND-30 (118205899); NADH dehydrogenase (ubiquinone) Fe-S protein 7: 118187309; NADH dehydrogenase (ubiquinone) Fe-S protein 8: 118189036, ND-23 (118195344); NADH dehydrogenase (ubiquinone) flavoprotein 1: ND-51 (118196033); NADH dehydrogenase (ubiquinone) flavoprotein 2: ND-24 (118190225).
- Ubiquinone + Succinate <=> Ubiquinol + Fumarate (R13223, EC 1.3.5.1). Catalysed by succinate dehydrogenase (ubiquinone) flavoprotein subunit: SdhA; succinate dehydrogenase (ubiquinone) iron-sulfur subunit: 118189574.

Other genes on the map
- ND-18 (118192576): NADH dehydrogenase [ubiquinone] iron-sulfur protein 4, mitochondrial-like [K03937]
- ND-13A (118196755): NADH dehydrogenase [ubiquinone] iron-sulfur protein 6, mitochondrial-like [K03939]
- ND-B8 (118199493): NADH dehydrogenase [ubiquinone] 1 alpha subcomplex subunit 2-like [K03946]
- ND-13B (118180447): NADH dehydrogenase [ubiquinone] 1 alpha subcomplex subunit 5-like [K03949]
- ND-B14 (118204836): NADH dehydrogenase [ubiquinone] 1 alpha subcomplex subunit 6-like [K03950]
- ND-19 (118196842): NADH dehydrogenase [ubiquinone] 1 alpha subcomplex subunit 8-like [K03952]
- 118203599: NADH dehydrogenase [ubiquinone] 1 alpha subcomplex subunit 9, mitochondrial-like [K03953]
- ND-39 (118194380): LOW QUALITY PROTEIN: NADH dehydrogenase [ubiquinone] 1 alpha subcomplex subunit 9, mitochondrial-like [K03953]
- ND-42 (118202509): NADH dehydrogenase [ubiquinone] 1 alpha subcomplex subunit 10, mitochondrial-like [K03954]
- 118204256: acyl carrier protein, mitochondrial-like [K03955]
- 118182234: acyl carrier protein, mitochondrial-like [K03955]
- ND-B14.7 (118188906): uncharacterized protein LOC118188906 [K03956]
- ND-B17.2 (118205201): probable NADH dehydrogenase [ubiquinone] 1 alpha subcomplex subunit 12 [K11352]
- ND-B16.6 (118188403): NADH dehydrogenase [ubiquinone] 1 alpha subcomplex subunit 13-like [K11353]
- ND-B15 (118198473): uncharacterized protein LOC118198473 isoform X1 [K03960]
- ND-SGDH (118198312): NADH dehydrogenase [ubiquinone] 1 beta subcomplex subunit 5, mitochondrial-like [K03961]
- ND-B17 (118193076): NADH dehydrogenase [ubiquinone] 1 beta subcomplex subunit 6-like [K03962]
- ND-B18 (118195880): NADH dehydrogenase [ubiquinone] 1 beta subcomplex subunit 7-like [K03963]
- ND-ASHI (118195129): NADH dehydrogenase [ubiquinone] 1 beta subcomplex subunit 8, mitochondrial-like [K03964]
- ND-B22 (118196107): NADH dehydrogenase [ubiquinone] 1 beta subcomplex subunit 9-like [K03965]
- ND-PDSW (118190884): NADH dehydrogenase [ubiquinone] 1 beta subcomplex subunit 10-like [K03966]
- ND-B14.5B (118198282): NADH dehydrogenase [ubiquinone] 1 subunit C2-like [K03968]
- 118185513: internal alternative NAD(P)H-ubiquinone oxidoreductase A1, mitochondrial-like [K03885; EC 1.6.5.9]
- RFeSP (118196484): cytochrome b-c1 complex subunit Rieske, mitochondrial-like [K00411; EC 7.1.1.8]
- Cyt-c1 (118198604): cytochrome c1, heme protein, mitochondrial-like [K00413]
- UQCR-C2 (118188737): cytochrome b-c1 complex subunit 2, mitochondrial-like [K00415]
- 118191636: cytochrome b-c1 complex subunit 7-like [K00417]
- Cox10 (118188051): protoheme IX farnesyltransferase, mitochondrial-like [K02257; EC 2.5.1.141]
- 118180701: cytochrome c oxidase subunit 4 isoform 1, mitochondrial-like [K02263]
- 118194272: uncharacterized protein LOC118194272 isoform X1 [K02263]
- COX5A (118186967): cytochrome c oxidase subunit 5A, mitochondrial-like [K02264]
- 118187471: cytochrome c oxidase subunit 5B, mitochondrial-like [K02265]
- 118203581: cytochrome c oxidase subunit 6A1, mitochondrial-like [K02266]
- COX6B (118201001): cytochrome c oxidase subunit 6B1-like [K02267]
- Cox11 (118184070): cytochrome c oxidase assembly protein COX11, mitochondrial-like [K02258]
- 118183253: cytochrome c oxidase assembly protein COX15 homolog [K02259; EC 1.17.99.9]
- 118186487: cytochrome c [K08738]
- 118180674: LOW QUALITY PROTEIN: ATP synthase subunit alpha-like [K02132]
- blw (118184167): ATP synthase subunit alpha, mitochondrial-like [K02132]
- 118180679: LOW QUALITY PROTEIN: ATP synthase subunit beta-like [K02133; EC 7.1.2.2]
- 118192317: LOW QUALITY PROTEIN: ATP synthase subunit beta-like [K02133; EC 7.1.2.2]
- ATPsynbeta (118198077): ATP synthase subunit beta, mitochondrial [K02133; EC 7.1.2.2]
- ATPsyngamma (118199194): ATP synthase subunit gamma, mitochondrial-like [K02136]
- ATPsyndelta (118187230): ATP synthase subunit delta, mitochondrial-like [K02134]
- ATPsynO (118200331): ATP synthase subunit O, mitochondrial-like [K02137]
- 118180532: LOW QUALITY PROTEIN: ATP synthase subunit a-like [K02126]
- LOC118203465 (118203465): ATP synthase subunit b, mitochondrial-like [K02127]
- ATPsynC (118186387): ATP synthase lipid-binding protein, mitochondrial-like [K02128]
- LOC118179962 (118179962): ATP synthase subunit d, mitochondrial-like [K02138]
- 118180573: ATP synthase subunit d, mitochondrial-like [K02138]
- ATPsynE (118205800): ATP synthase subunit e, mitochondrial-like [K02129]
- ATPsynF (118200442): putative ATP synthase subunit f, mitochondrial [K02130]
- ATPsynG (118195263): ATP synthase subunit g, mitochondrial-like [K02140]
- 118181672: ATP synthase-coupling factor 6, mitochondrial-like [K02131]
- 118200698: V-type proton ATPase catalytic subunit A [K02145; EC 7.1.2.2]
- Vha55 (118189866): V-type proton ATPase subunit B [K02147]
- Vha44 (118186760): V-type proton ATPase subunit C-like isoform X1 [K02148]
- 118187492: V-type proton ATPase subunit C 1-B-like [K02148]
- 118186228: V-type proton ATPase subunit D-like [K02149]
- Vha26 (118186897): V-type proton ATPase subunit E-like [K02150]
- Vha14-1 (118192383): V-type proton ATPase subunit F 1-like [K02151]
- 118201502: V-type proton ATPase subunit G-like [K02152]
- Vha13 (118197297): V-type proton ATPase subunit G-like [K02152]
- LOC118205635 (118205635): V-type proton ATPase subunit H-like [K02144]
- VhaSFD (118186148): V-type proton ATPase subunit H-like [K02144]
- 118194213: V-type proton ATPase 116 kDa subunit a1-like isoform X1 [K02154]
- 118195432: V-type proton ATPase 116 kDa subunit a1-like [K02154]
- 118193832: V-type proton ATPase 16 kDa proteolipid subunit-like [K02155]
- 118194414: V-type proton ATPase 16 kDa proteolipid subunit-like [K02155]
- 118195766: V-type proton ATPase 16 kDa proteolipid subunit-like [K02155]
- LOC118204009 (118204009): V-type proton ATPase 21 kDa proteolipid subunit-like [K03661]
- VhaAC39-1 (118183365): V-type proton ATPase subunit d 1 [K02146]
- 118190087: V-type proton ATPase subunit S1-like [K03662]
- 118190320: phospholysine phosphohistidine inorganic pyrophosphate phosphatase-like isoform X1 [K11725; EC 3.6.1.1, 3.1.3.-]
- Nurf-38 (118191460): inorganic pyrophosphatase-like [K11726; EC 3.6.1.1]

Modules complete in this genome
- Succinate dehydrogenase (ubiquinone) (M00148)
